A KEGG organism pathway
Organism: Orientia tsutsugamushi Boryong (Prokaryotes > Bacteria > Alphaproteobacteria > Orientia)
Derived from the reference map by orthology, which does not show that the pathway is active here.

## Reaction sequence 1
Step 1: Phosphatidate => CDP-diacylglycerol. CTP + Phosphatidate <=> Diphosphate + CDP-diacylglycerol (R01799, EC 2.7.7.41). Catalysed by phosphatidate cytidylyltransferase: cdsA (OTBS_0267).
Step 2: CDP-diacylglycerol => Phosphatidylserine. CDP-diacylglycerol + L-Serine <=> CMP + Phosphatidylserine (R01800, EC 2.7.8.8). Catalysed by CDP-diacylglycerol---serine O-phosphatidyltransferase: pssA (OTBS_0146).
Step 3: Phosphatidylserine => Phosphatidylethanolamine. Phosphatidylserine <=> Phosphatidylethanolamine + CO2 (R02055, EC 4.1.1.65). Catalysed by phosphatidylserine decarboxylase: psd (OTBS_0145).

## Further reactions
sn-Glycerol 3-phosphate <=> Glycerone phosphate. sn-Glycerol 3-phosphate + NAD+ <=> Glycerone phosphate + NADH + H+ (R00842, EC 1.1.1.94). Catalysed by glycerol-3-phosphate dehydrogenase (NAD(P)+): gpsA (OTBS_1307).
1-Acyl-sn-glycerol 3-phosphate => Phosphatidate. Phosphatidate + CoA <=> 1-Acyl-sn-glycerol 3-phosphate + Acyl-CoA (R02241, EC 2.3.1.51). Catalysed by 1-acyl-sn-glycerol-3-phosphate acyltransferase: plsC (OTBS_0216).
sn-Glycerol 3-phosphate <=> Glycerone phosphate. sn-Glycerol 3-phosphate + NADP+ <=> Glycerone phosphate + NADPH + H+ (R00844, EC 1.1.1.94). Catalysed by glycerol-3-phosphate dehydrogenase (NAD(P)+): gpsA.
2-Acyl-sn-glycero-3-phosphoethanolamine => Phosphatidylethanolamine. Acyl-[acyl-carrier protein] + 2-Acyl-sn-glycero-3-phosphoethanolamine <=> Acyl-carrier protein + Phosphatidylethanolamine (R04864, EC 2.3.1.40). Catalysed by acyl-[acyl-carrier-protein]-phospholipid O-acyltransferase / long-chain-fatty-acid--[acyl-carrier-protein] ligase: aas (OTBS_1706).
CDP-diacylglycerol => Phosphatidylglycerophosphate. CDP-diacylglycerol + sn-Glycerol 3-phosphate <=> CMP + Phosphatidylglycerophosphate (R01801, EC 2.7.8.5). Catalysed by CDP-diacylglycerol---glycerol-3-phosphate 3-phosphatidyltransferase: pgsA (OTBS_1929).
Phosphatidylglycerophosphate => Phosphatidylglycerol. Phosphatidylglycerophosphate + H2O <=> Phosphatidylglycerol + Orthophosphate (R02029, EC 3.1.3.27). Catalysed by phosphatidylglycerophosphatase A: pgpA (OTBS_0342).

This pathway is Glycerophospholipid metabolism - Orientia tsutsugamushi Boryong.
KEGG pathway ots00564
Class: Metabolism > Lipid metabolism

## Modules complete in this genome
Phosphatidylethanolamine (PE) biosynthesis, PA => PS => PE (M00093)
